Phytohormone action > ethylene > perception and signal transduction > receptor regulatory factor (RTE/RTH)
Capsicum annuum, MapMan bin assignment (PLAZA 5.0)

Identifier: 11.5.2.2
Parent bin: Phytohormone action > ethylene > perception and signal transduction

Genes assigned to this bin (5):
CAN.G1550.1 CAN.G1577.4 CAN.G24739.1 CAN.G408.7 CAN.G6.8
